AMP biosynthesis via salvage pathway in Thalassobius vesicularis

Class: Purine metabolism. Proteins placed by automatic annotation (unreviewed entries).

Sub-pathway: AMP from ADP
Step 1 of 1: adenylate kinase (EC 2.7.4.3). Genes: adk (E7681_08795, A0A4S3MAB4), adk (E7681_06245, A0A4V3UZB4)
  AMP + ATP = 2 ADP [RHEA:12973]

Sub-pathway: AMP from adenine
Step 1 of 1: adenine phosphoribosyltransferase (EC 2.4.2.7). Genes: apt (E7681_13675, A0A4S3M8G2)
  AMP + diphosphate = 5-phospho-alpha-D-ribose 1-diphosphate + adenine [RHEA:16609]
